# ABC transporters - Chlorocebus sabaeus (green monkey)
KEGG pathway csab02010
Organism: Chlorocebus sabaeus (green monkey) (Eukaryotes > Animals > Mammals > Primates)
Derived from the reference map by orthology, which does not show that the pathway is active here.
Class: Environmental Information Processing > Membrane transport

## Genes
* DEFB1 (103215297): defensin beta 1 [K23125]
* ABCA1 (103219077): ATP binding cassette subfamily [K05641]
* ABCA2 (103239591): ATP binding cassette subfamily [K05642]
* ABCA3 (103226816): ATP binding cassette subfamily [K05643]
* 103229510: ATP-binding cassette sub-family [K05643]
* ABCA4 (103224411): ATP binding cassette subfamily [K05644]
* ABCA7 (103233590): ATP binding cassette subfamily [K05645]
* ABCA12 (103217792): ATP binding cassette subfamily [K05646]
* ABCA13 (103226090): ATP binding cassette subfamily [K05647]
* ABCA5 (103243136): ATP binding cassette subfamily [K05648]
* ABCA6 (103243137): ATP binding cassette subfamily [K05649]
* ABCA8 (103243141): ATP binding cassette subfamily [K05650]
* ABCA9 (103243138): ATP binding cassette subfamily [K05651]
* ABCA10 (103243134): ATP binding cassette subfamily [K05652]
* TAP1 (103221692): transporter 1, ATP binding cassette subfamily [K05653; EC 7.4.2.14]
* TAP2 (103221694): transporter 2, ATP binding cassette subfamily [K05654; EC 7.4.2.14]
* ABCB8 (103227237): ATP binding cassette subfamily [K05655]
* ABCB9 (103239318): ATP binding cassette subfamily [K05656]
* ABCB10 (103230724): ATP binding cassette subfamily [K05657]
* ABCB1 (103226605): ATP binding cassette subfamily [K05658; EC 7.6.2.2]
* ABCB4 (103226609): ATP binding cassette subfamily [K05659; EC 7.6.2.2]
* ABCB5 (103226403): ATP binding cassette subfamily [K05660]
* ABCB6 (103217903): ATP binding cassette subfamily [K05661]
* ABCB7 (103232213): ATP binding cassette subfamily [K05662]
* ABCB11 (103217260): ATP binding cassette subfamily [K05664]
* ABCC1 (103228870): ATP binding cassette subfamily [K05665; EC 7.6.2.3]
